A KEGG organism pathway
Organism: Pogona vitticeps (central bearded dragon) (Eukaryotes > Animals > Reptiles > Squamata)
Derived from the reference map by orthology, which does not show that the pathway is active here.

[Genes]
- ABCA1 (110083188): ATP-binding cassette sub-family A member 1 isoform X1 [K05641]
- 110090586: ATP-binding cassette sub-family A member 1-like [K05641]
- ABCA2 (110078835): ATP-binding cassette sub-family A member 2 [K05642]
- ABCA3 (110086918): ATP-binding cassette sub-family A member 3 [K05643]
- ABCA4 (110076507): retinal-specific ATP-binding cassette transporter [K05644]
- ABCA12 (110081903): ATP-binding cassette sub-family A member 12 [K05646]
- ABCA5 (110077806): ATP-binding cassette sub-family A member 5 [K05648]
- 110077807: ATP-binding cassette sub-family A member 5-like isoform X1 [K05648]
- 110077805: ATP-binding cassette sub-family A member 8-B-like isoform X1 [K05651]
- TAP1 (110071192): antigen peptide transporter 1 [K05653; EC 7.4.2.14]
- 110070640: antigen peptide transporter 2-like [K05654; EC 7.4.2.14]
- TAP2 (110071036): antigen peptide transporter 2 [K05654; EC 7.4.2.14]
- ABCB8 (110082534): ATP-binding cassette sub-family B member 8, mitochondrial [K05655]
- ABCB9 (110083891): ATP-binding cassette sub-family B member 9 [K05656]
- ABCB10 (110076264): ATP-binding cassette sub-family B member 10, mitochondrial [K05657]
- ABCB1 (110070296): multidrug resistance protein 1-like [K05658; EC 7.6.2.2]
- ABCB5 (110073074): ATP-binding cassette sub-family B member 5 [K05660]
- ABCB6 (110078199): ATP-binding cassette sub-family B member 6, mitochondrial isoform X1 [K05661]
- ABCB7 (110074315): ATP-binding cassette sub-family B member 7, mitochondrial [K05662]
- ABCB11 (110076897): bile salt export pump [K05664]
- ABCC1 (110087057): multidrug resistance-associated protein 1 [K05665; EC 7.6.2.3]
- ABCC2 (110084032): canalicular multispecific organic anion transporter 1 isoform X1 [K05666]
- ABCC3 (110091099): canalicular multispecific organic anion transporter 2 [K05667]
- ABCC4 (110073864): multidrug resistance-associated protein 4 isoform X1 [K05673]
- ABCC5 (110090057): multidrug resistance-associated protein 5 isoform X1 [K05668]
- ABCC6 (110090496): LOW QUALITY PROTEIN: multidrug resistance-associated protein 6-like [K05669]
- ABCC10 (110089039): multidrug resistance-associated protein 7 [K05674]
- 110076356: multidrug resistance-associated protein 9-like [K05672]
- 110074811: multidrug resistance-associated protein 1-like isoform X1 [K05670]
- CFTR (110077041): cystic fibrosis transmembrane conductance regulator [K05031; EC 5.6.1.6]
- ABCC8 (110083986): ATP-binding cassette sub-family C member 8 isoform X1 [K05032]
- ABCC9 (110091199): ATP-binding cassette sub-family C member 9 isoform X1 [K05033]
- ABCD1 (110078616): ATP-binding cassette sub-family D member 1 [K05675; EC 7.6.2.4]
- ABCD2 (110080803): ATP-binding cassette sub-family D member 2 [K05676; EC 7.6.2.4]
- ABCD3 (110076489): ATP-binding cassette sub-family D member 3 [K05677; EC 7.6.2.4]
- ABCD4 (110079084): ATP-binding cassette sub-family D member 4 isoform X1 [K05678; EC 7.6.2.8]
- ABCG1 (110074079): ATP-binding cassette sub-family G member 1 isoform X1 [K05679]
- ABCG4 (110079552): ATP-binding cassette sub-family G member 4 [K05680]
- 110080522: ATP-binding cassette sub-family G member 2-like [K05681]
- 110080525: LOW QUALITY PROTEIN: ATP-binding cassette sub-family G member 2-like [K05681]
- 110086801: ATP-binding cassette sub-family G member 2-like [K05681]
- ABCG5 (110082729): LOW QUALITY PROTEIN: ATP-binding cassette sub-family G member 5 [K05683]
- ABCG8 (110082725): ATP-binding cassette sub-family G member 8 [K05684]

[Compounds on the reference map, across all species]
Orthophosphate; L-Glutamate; D-Glucose; Heme; Manganese; Glycine; Zinc cation; L-Alanine; L-Lysine; L-Aspartate; Glutathione; Sulfate; L-Arginine; L-Glutamine; L-Serine; Copper; L-Ornithine; L-Phenylalanine; Urea; Nitrite; Sucrose; sn-Glycerol 3-phosphate; D-Fructose; Oligopeptide; Dipeptide; Choline; Glycerol; Biotin; D-Ribose; L-Leucine; Putrescine; L-Histidine; myo-Inositol; N-Acetyl-D-glucosamine; L-Proline; L-Amino acid; D-Mannose; Cobalt ion; D-Xylose; L-Valine; Cellobiose; L-Threonine; Maltose; Adenosine; Lactose; Nitrate; Taurine; Riboflavin; L-Arabinose; HCO3-; Nickel; Inosine; Uridine; Spermidine; Thiosulfate; Deoxyguanosine; D-Galacturonate; Lipopolysaccharide; Thiamine; Xylitol; Guanosine; Mannitol; L-Isoleucine; 5-Aminolevulinate; Pectate; Cytidine; Carnitine; L-Cystine; Raffinose; Erythritol; Deoxyuridine; Deoxyadenosine; Betaine; D-Sorbitol; D-Methionine; Phospholipid; Deoxycytidine; Choline sulfate; Cyclomaltodextrin; alpha,alpha-Trehalose; Orthophosphoric monoester; Hydroxyproline; Inositol 1-phosphate; 4-Trimethylammoniobutanoate; 4-Amino-5-hydroxymethyl-2-methylpyrimidine; Sodium cation; Cyanate; D-Allose; Phthalate; Xylobiose; Bacitracin; Chitobiose; Nopaline; D-Rhamnose; Xanthosine; Lipoprotein; Maltotriose; Maltodextrin; Oleandomycin; Isomaltotriose; Digalacturonate; 2-Aminoethylphosphonate; Galactose oligosaccharide; Methyl beta-D-galactoside; (E)-4-(Trimethylammonio)but-2-enoate; Octopine; Ciprofloxacin; Melibiose; Deoxyinosine; Vitamin B12; Fe(III)hydroxamate; Fe(III)dicitrate; Fe-enterobactin; Molybdate; Norfloxacin; Capsular polysaccharide; Lipo-oligosaccharide; Teichoic acid; Hemine; Sparfloxacin; Moxifloxacin; Polymyxin B; Colistin sulfate; Fe2+; Fe3+; Alkanesulfonate; Coelichelin; AI-2; Mannopine; Nickel(2+); N-Formyl-4-amino-5-aminomethyl-2-methylpyrimidine; alpha-1,5-L-Arabinobiose; alpha-1,5-L-Arabinotriose; alpha-1,5-L-Arabinotetraose; Aldotetraouronic acid; Tungstate; D-Galactofuranose; S-Methyl-L-cysteine; Maltotetraose

This pathway is ABC transporters - Pogona vitticeps (central bearded dragon).
KEGG pathway pvt02010
Class: Environmental Information Processing > Membrane transport

The ATP-binding cassette (ABC) transporters form one of the largest known protein families, and are widespread in bacteria, archaea, and eukaryotes. They couple ATP hydrolysis to active transport of a wide variety of substrates such as ions, sugars, lipids, sterols, peptides, proteins, and drugs. The structure of a prokaryotic ABC transporter usually consists of three components; typically two integral membrane proteins each having six transmembrane segments, two peripheral proteins that bind and hydrolyze ATP, and a periplasmic (or lipoprotein) substrate-binding protein. Many of the genes for the three components form operons as in fact observed in many bacterial and archaeal genomes. On the other hand, in a typical eukaryotic ABC transporter, the membrane spanning protein and the ATP-binding protein are fused, forming a multi-domain protein with the membrane-spanning domain (MSD) and the nucleotide-binding domain (NBD).
